UMP biosynthesis via salvage pathway in Rubellimicrobium rubrum

Class: Pyrimidine metabolism. Proteins placed by automatic annotation (unreviewed entries).

Sub-pathway: UMP from uracil
Step 1 of 1: uracil phosphoribosyltransferase (EC 2.4.2.9). Genes: upp (FHG66_04355, A0A5C4N0E4)
  UMP + diphosphate = 5-phospho-alpha-D-ribose 1-diphosphate + uracil [RHEA:13017]
